MapMan bin: Coenzyme metabolism > iron-sulfur cluster assembly machinery > plastidial SUF system > transfer phase > scaffold protein (SUF-A)
Species: Eucalyptus grandis
Database: MapMan bin assignment (PLAZA 5.0)
Identifier: 7.11.1.2.1
Parent bin: Coenzyme metabolism > iron-sulfur cluster assembly machinery > plastidial SUF system > transfer phase

Genes assigned to this bin (1):
- LOC104418191 (iron-sulfur assembly protein IscA, chloroplastic)
